Molybdopterin biosynthesis in Gracilimonas mengyeensis

Class: Cofactor biosynthesis. Proteins placed by automatic annotation (unreviewed entries).

Member: molybdopterin molybdotransferase (EC 2.10.1.1). Genes: SAMN06265219_102380 (A0A521BLZ3)
  adenylyl-molybdopterin + molybdate = Mo-molybdopterin + AMP + H(+) [RHEA:35047]
Other members. Genes: SAMN06265219_102374 (A0A521BLJ6), SAMN06265219_102382 (A0A521BM07)
